L-rhamnose metabolism in Mixta theicola

Class: Carbohydrate metabolism. Proteins placed by automatic annotation (unreviewed entries).

Member: L-rhamnose mutarotase (EC 5.1.3.32). Genes: rhaM (COO59_03795, A0A2K1QDG1)
  alpha-L-rhamnose = beta-L-rhamnose [RHEA:25584]
